A KEGG organism pathway
Organism: Vibrio metoecus (Prokaryotes > Bacteria > other Gammaproteobacteria > Vibrio)
The steps and any description are KEGG's general ones. This genome's genes are matched to them by orthology.

## Genes
secY (QYQ96_01585): preprotein translocase subunit SecY [K03076]
secE (QYQ96_12270): preprotein translocase subunit SecE [K03073]
secG (QYQ96_10675): preprotein translocase subunit SecG [K03075]
secD (QYQ96_10175): protein translocase subunit SecD [K03072]
secD (QYQ96_13845): protein translocase subunit SecD [K03072]
secF (QYQ96_10170): protein translocase subunit SecF [K03074]
secF (QYQ96_13850): protein translocase subunit SecF [K03074]
yajC (QYQ96_10180): preprotein translocase subunit YajC [K03210]
yidC (QYQ96_13160): membrane protein insertase YidC [K03217]
secA (QYQ96_02505): preprotein translocase subunit SecA [K03070; EC 7.4.2.8]
secB (QYQ96_01220): protein-export chaperone SecB [K03071]
ffh (QYQ96_11035): signal recognition particle protein [K03106; EC 3.6.5.4]
ffs (QYQ96_08700): signal recognition particle sRNA small type [K01983]
ftsY (QYQ96_00635): signal recognition particle-docking protein FtsY [K03110]
tatA (QYQ96_00390): Sec-independent protein translocase subunit TatA [K03116]
QYQ96_14570: twin-arginine translocase TatA/TatE family subunit [K03116]
tatB (QYQ96_00395): Sec-independent protein translocase protein TatB [K03117]
tatC (QYQ96_00400): twin-arginine translocase subunit TatC [K03118]
lepB (QYQ96_02175): signal peptidase I [K03100; EC 3.4.21.89]
lspA (QYQ96_10460): signal peptidase II [K03101; EC 3.4.23.36]

This pathway is Protein export - Vibrio metoecus.
KEGG pathway vmt03060
Class: Genetic Information Processing > Folding, sorting and degradation

The protein export is the active transport of proteins from the cytoplasm to the exterior of the cell, or to the periplasmic compartment in Gram-negative bacteria. The sec dependent pathway is the general protein export system that transports newly synthesized proteins into or across the cell membrane. The translocation channel is formed from a conserved trimeric membrane protein complex, called the Sec61/SecY complex. The twin-arginine translocation (Tat) pathway is another protein transport system that transports folded proteins in bacteria, archaea, and chloroplasts. Many Tat systems comprise three functionally different membrane proteins, TatA, TatB, and TatC, but TatA and TatE seem to have overlapping functions, with TatA having by far the more important role.
